Carbohydrate-active enzymes of one genome, by CAZy family (locus or protein name [GenBank protein]).
Glycoside Hydrolases (GH) in 88 proteins; GlycosylTransferases (GT) in 51 proteins; Polysaccharide Lyases (PL) in 8 proteins; Carbohydrate Esterases (CE) in 7 proteins; Auxiliary Activitys (AA) in 1 proteins; Carbohydrate-Binding Modules (CBM) in 21 proteins

GH1
  IMZ21_09730 [QQO29181.1]
  IMZ21_25895 [QQO27045.1]
  IMZ21_12515 (AscB) [QQO29682.1]
  IMZ21_09815 [QQO29198.1]
  IMZ21_11105 [QQO29424.1]
  IMZ21_08235 [QQO28904.1]
  IMZ21_08810 [QQO29007.1]
  IMZ21_24390 [QQO26759.1]
  IMZ21_22585 [QQO26428.1]
  IMZ21_15970 [QQO25212.1]
GH2
  IMZ21_07200 (EbgA) [QQO28710.1]
  IMZ21_16540 [QQO25315.1]
  IMZ21_28835 (LacZ) [QQO30226.1]
  IMZ21_29775 (LacZ) [QQO30463.1]
GH3
  IMZ21_19475 [QQO25857.1]
  IMZ21_20815 (NagZ) (fragment) [QQO26107.1]
  IMZ21_12555 (BglX) [QQO29689.1]
  IMZ21_14605 [QQO24968.1]
GH4
  IMZ21_19610 [QQO25884.1]
  IMZ21_00880 [QQO27550.1]
  IMZ21_13560 [QQO29875.1]
  IMZ21_04160 [QQO28138.1]
  IMZ21_21690 [QQO26261.1]
  IMZ21_03815 [QQO28075.1]
  IMZ21_10290 [QQO29282.1]
GH5+CBM35
  IMZ21_09725 [QQO30005.1]
GH8
  IMZ21_04950 (BcsZ) [QQO28291.1]
  IMZ21_04905 [QQO28282.1]
GH13
  IMZ21_04645 [QQO28233.1]
  IMZ21_00870 (TreC) [QQO27548.1]
  IMZ21_17685 (TreY) [QQO25528.1]
  IMZ21_13905 (AmyA) [QQO24841.1]
  IMZ21_15690 [QQO25161.1]
  IMZ21_15720 [QQO25167.1]
GH18
  IMZ21_19780 [QQO25918.1]
GH18+CBM5
  IMZ21_27320 [QQO27311.1]
GH19
  IMZ21_19995 [QQO25961.1]
  IMZ21_20470 [QQO26043.1]
GH19+CBM73
  IMZ21_26365 [QQO27127.1]
GH23
  IMZ21_10765 (MltF) [QQO29363.1]
  IMZ21_01785 [QQO27721.1]
  IMZ21_07850 (MltC) [QQO29988.1]
  IMZ21_27470 (SltY) [QQO27340.1]
  IMZ21_14585 (EmtA) [QQO24964.1]
GH23+CBM50+CBM50
  IMZ21_26225 (MltD) [QQO27107.1]
GH24
  IMZ21_05010 [QQO28303.1]
  IMZ21_07375 [QQO28745.1]
GH28
  IMZ21_24525 [QQO26785.1]
GH31
  IMZ21_04110 (YicI) [QQO28128.1]
  IMZ21_22560 [QQO26423.1]
GH32
  IMZ21_08745 [QQO28997.1]
  IMZ21_24375 [QQO26756.1]
GH33
  IMZ21_16700 [QQO25343.1]
GH36
  IMZ21_03230 [QQO27970.1]
  IMZ21_06920 [QQO28658.1]
GH37
  IMZ21_05020 [QQO28305.1]
  IMZ21_14590 [QQO24965.1]
GH42
  IMZ21_24910 [QQO26858.1]
  IMZ21_01055 [QQO27585.1]
GH43
  IMZ21_26795 [QQO27208.1]
GH43+CBM91
  IMZ21_19225 [QQO25813.1]
  IMZ21_07110 [QQO28694.1]
  IMZ21_10275 [QQO29279.1]
GH53
  IMZ21_24915 [QQO26859.1]
GH77
  IMZ21_05535 (MalQ) [QQO28402.1]
GH91
  IMZ21_03200 [QQO27965.1]
GH102
  IMZ21_09165 (MltA) [QQO29075.1]
GH103
  IMZ21_09895 (MltB) [QQO29214.1]
GH105
  IMZ21_14070 [QQO24868.1]
GH108
  IMZ21_27330 [QQO27313.1]
  IMZ21_19020 [QQO25774.1]
GH127
  IMZ21_04565 [QQO28217.1]
GH186
  IMZ21_21035 (MdoG) [QQO26147.1]
  IMZ21_18480 [QQO25675.1]
GHnc
  IMZ21_19330 [QQO25830.1]
  IMZ21_29470 [QQO30563.1]
  IMZ21_30580 [QQO30640.1]
  IMZ21_30335 [QQO30689.1]
  IMZ21_29220 (fragment) [QQO30288.1]
  IMZ21_04650 [QQO28234.1]
  IMZ21_20865 (YceG) [QQO26116.1]
GT2
  IMZ21_13185 [QQO29805.1]
  IMZ21_04940 (BcsA) [QQO28289.1]
  IMZ21_26065 [QQO27077.1]
  IMZ21_05230 (ArnC) [QQO28343.1]
  IMZ21_13830 [QQO29919.1]
  IMZ21_04385 [QQO28182.1]
  IMZ21_13190 [QQO30042.1]
  IMZ21_04375 [QQO28180.1]
  IMZ21_04885 (BcsA) [QQO28279.1]
  IMZ21_13275 [QQO29822.1]
  IMZ21_21030 (MdoH) [QQO26146.1]
  IMZ21_04450 [QQO28195.1]
  IMZ21_13160 [QQO29800.1]
  IMZ21_13265 [QQO29820.1]
GT4
  IMZ21_04390 [QQO28183.1]
  IMZ21_26070 [QQO27078.1]
  IMZ21_13270 [QQO29821.1]
  IMZ21_04395 [QQO28184.1]
  IMZ21_26075 [QQO27079.1]
  IMZ21_21815 [QQO26284.1]
  IMZ21_13210 [QQO29809.1]
GT4+GT2
  IMZ21_01505 [QQO27668.1]
GT5
  IMZ21_30005 (GlgA) [QQO30498.1]
  IMZ21_05495 (GlgA) [QQO28394.1]
GT9
  IMZ21_20125 [QQO30116.1]
  IMZ21_04430 (RfaF) [QQO28191.1]
  IMZ21_04410 [QQO28187.1]
  IMZ21_04425 (RfaC) [QQO28190.1]
  IMZ21_04400 (RfaQ) [QQO28185.1]
GT19
  IMZ21_26385 (LpxB) [QQO27131.1]
GT20
  IMZ21_14050 (OtsA) [QQO24864.1]
GT26
  IMZ21_02710 (RffM) [QQO27879.1]
GT28
  IMZ21_26895 (MurG) [QQO27228.1]
GT30
  IMZ21_04380 (WaaA) [QQO28181.1]
GT35
  IMZ21_05530 (MalP) [QQO28401.1]
  IMZ21_05500 (GlgP) [QQO28395.1]
GT51
  IMZ21_06530 (MtgA) [QQO28585.1]
  IMZ21_10935 (PbpC) [QQO29394.1]
  IMZ21_26540 (MrcB) [QQO27162.1]
  IMZ21_05570 (MrcA) [QQO28409.1]
GT56
  IMZ21_02720 [QQO27881.1]
GT73
  IMZ21_04420 [QQO28189.1]
GT83
  IMZ21_05245 (ArnT) [QQO28346.1]
GT111+GT8
  IMZ21_13255 [QQO29818.1]
GT119
  IMZ21_26900 (FtsW) [QQO27229.1]
  IMZ21_23635 (MrdB) [QQO26614.1]
GT120
  IMZ21_02715 (WzyE) [QQO27880.1]
GT121
  IMZ21_04415 [QQO28188.1]
GTnc
  IMZ21_20440 [QQO26037.1]
PL2
  IMZ21_21365 [QQO26207.1]
PL9
  IMZ21_03570 [QQO28030.1]
PL17
  IMZ21_14445 [QQO24943.1]
PL22
  IMZ21_08755 [QQO29998.1]
  IMZ21_08720 [QQO28993.1]
PL38
  IMZ21_14475 [QQO24948.1]
  IMZ21_14450 [QQO24944.1]
PL42
  IMZ21_20330 [QQO26016.1]
CE4
  IMZ21_21425 (PuuE) [QQO26217.1]
CE8
  IMZ21_18340 [QQO25648.1]
  IMZ21_22895 [QQO26486.1]
CE9
  IMZ21_23475 (NagA) [QQO26590.1]
  IMZ21_03020 (NagA) [QQO27931.1]
  IMZ21_06935 (NagA) [QQO28661.1]
CE11
  IMZ21_26865 (LpxC) [QQO27222.1]
AA10+CBM73
  IMZ21_00845 (GbpA) [QQO27543.1]
CBM34+GH13
  IMZ21_25445 (MalZ) [QQO26961.1]
CBM41+CBM48+GH13
  IMZ21_26555 (PulA) [QQO27165.1]
CBM48+GH13
  IMZ21_17680 (GlgX) [QQO25527.1]
  IMZ21_05480 (GlgB) [QQO28391.1]
  IMZ21_05485 (GlgX) [QQO28392.1]
  IMZ21_17690 (TreZ) [QQO25529.1]
  IMZ21_29995 (GlgB) [QQO30496.1]
CBM50
  IMZ21_17450 (LysM) [QQO25485.1]
  IMZ21_09460 (NlpD) [QQO29130.1]
  IMZ21_08340 [QQO28924.1]
  IMZ21_14160 (MepM) [QQO24886.1]
CBM96
  IMZ21_15375 [QQO25104.1]

The entry described above is Klebsiella michiganensis B106.